Biotin biosynthesis in Micromonospora coxensis

Class: Cofactor biosynthesis. Proteins placed by automatic annotation (unreviewed entries).

Sub-pathway: 7,8-diaminononanoate from 8-amino-7-oxononanoate (SAM route)
Step 1 of 1: adenosylmethionine--8-amino-7-oxononanoate transaminase (EC 2.6.1.62). Genes: bioA (GA0070614_5335, A0A1C5JTL8)
  (8S)-8-amino-7-oxononanoate + S-adenosyl-L-methionine = S-adenosyl-4-methylsulfanyl-2-oxobutanoate + (7R,8S)-7,8-diammoniononanoate [RHEA:16861]

Sub-pathway: biotin from 7,8-diaminononanoate
Step 1 of 2: dethiobiotin synthase (EC 6.3.3.3). Genes: bioD (GA0070614_4906, A0A1C5JN08)
  (7R,8S)-7,8-diammoniononanoate + CO2 + ATP = (4R,5S)-dethiobiotin + ADP + phosphate + 3 H(+) [RHEA:15805]
Step 2 of 2: biotin synthase (EC 2.8.1.6). Genes: bioB (GA0070614_4904, A0A1C5JN27)
  (4R,5S)-dethiobiotin + (sulfur carrier)-SH + 2 reduced [2Fe-2S]-[ferredoxin] + 2 S-adenosyl-L-methionine = (sulfur carrier)-H + biotin + 2 5'-deoxyadenosine + 2 L-methionine + 2 oxidized [2Fe-2S]-[ferredoxin] [RHEA:22060]
